Chlorophyll biosynthesis in Anabaenopsis elenkinii CCIBt3563

Class: Porphyrin-containing compound metabolism. Proteins placed by automatic annotation (unreviewed entries).

Member: magnesium chelatase (EC 6.6.1.1). Genes: bchD (IM676_18320, A0A7S6U297), bchI (IM676_05845, A0A7S6U507)
  protoporphyrin IX + Mg(2+) + ATP + H2O = Mg-protoporphyrin IX + ADP + phosphate + 3 H(+) [RHEA:13961]
Other members. Genes: IM676_14580 (A0A7U3RZ48)
